Tricarboxylic acid cycle in Malassezia globosa CBS 7966

Class: Carbohydrate metabolism. Proteins placed by automatic annotation (unreviewed entries).

Sub-pathway: succinate from succinyl-CoA (ligase route)
Step 1 of 1: succinate--CoA ligase (ADP-forming) (EC 6.2.1.5). Genes: MGL_3165 (A8Q7Z4)
  succinate + ATP + CoA = succinyl-CoA + ADP + phosphate [RHEA:17661]

Sub-pathway: fumarate from succinate (eukaryal route)
Step 1 of 1: succinate dehydrogenase (EC 1.3.5.1). Genes: MGL_3104 (A8Q7S4), MGL_3463 (A8Q9D8)
  a quinone + succinate = fumarate + a quinol [RHEA:40523]
